trehalose biosynthesis I

Organism: Zea mays CML247
Source: MaizeGDB_E2P2_CML247 E2P2 pathway table (computationally predicted pathway/genome database)

Identifier: TRESYN-PWY
Synonyms: trehalose biosynthesis
Pathway class: Trehalose Biosynthesis
Linked pathways: α,α-trehalose -> trehalose degradation II (cytosolic)
Evidence in the reference record: experimental

Summary (from the reference record of this pathway):
General Information: α,α-trehalose is a disaccharide widespread among microorganisms and invertebrates [PMID 4377836], where it plays a role in stress protection, particularly with regard to desiccation, freezing, and heat stress [PMID 2256682, 9302019]. Until recently, it was thought that plants did not produce trehalose. However, using GC-MS and NMR analysis, trehalose was shown to be produced in Arabidopsis [PMID 11520870]. In fact, an Arabidopsis mutant with a T-DNA insertion disrupting AtTPS1 is embryo lethal, indicating that trehalose synthesis plays an essential role in plants [PMID 11851922]. The biosynthesis pathway is the same for all species and comprises two steps: the formation of α,α-trehalose 6-phosphate from glucose and glucose 6-phosphate by a trehalose-6-phosphate synthase (TPS) and the conversion of this compound into trehalose by a trehalose-phosphatase (TPP). In Arabidopsis, a large number of genes were shown to be structurally related to both TPSs and TPPs [PMID 11701378], however, only a handful have been shown so far to possess those activities [PMID 11520870].

Reaction steps:
1. UDP-α-D-glucose + D-glucopyranose 6-phosphate => α,α-trehalose 6-phosphate + UDP + H+ (EC 2.4.1.15; TREHALOSE6PSYN-RXN)
   enzyme: alpha,alpha-trehalose-phosphate synthase (UDP-forming), encoded by Zm00023ab010420, Zm00023ab042410, Zm00023ab043930, Zm00023ab096090, Zm00023ab101850, Zm00023ab157420, Zm00023ab157430, Zm00023ab173260, Zm00023ab173270, Zm00023ab178210, Zm00023ab181800, Zm00023ab183770, Zm00023ab191950, Zm00023ab191960, Zm00023ab198200, Zm00023ab200540, Zm00023ab214280, Zm00023ab242870, Zm00023ab247560, Zm00023ab265050, Zm00023ab301940, Zm00023ab316930, Zm00023ab321690, Zm00023ab341420, Zm00023ab364140, Zm00023ab372900, Zm00023ab382030
2. α,α-trehalose 6-phosphate + H2O => α,α-trehalose + phosphate (EC 3.1.3.12; TREHALOSEPHOSPHA-RXN)
   enzyme: trehalose-phosphatase, encoded by Zm00023ab010420, Zm00023ab019360, Zm00023ab043810, Zm00023ab043930, Zm00023ab096090, Zm00023ab101580, Zm00023ab101850, Zm00023ab108290, Zm00023ab112860, Zm00023ab125740, Zm00023ab157420, Zm00023ab157430, Zm00023ab183770, Zm00023ab191950, Zm00023ab199740, Zm00023ab257090, Zm00023ab262720, Zm00023ab265050, Zm00023ab320780, Zm00023ab321690, Zm00023ab337570, Zm00023ab337580, Zm00023ab383440, Zm00023ab402260

Genes (41): Zm00023ab010420, Zm00023ab042410, Zm00023ab043930, Zm00023ab096090, Zm00023ab101850, Zm00023ab157420, Zm00023ab157430, Zm00023ab173260, Zm00023ab173270, Zm00023ab178210, Zm00023ab181800, Zm00023ab183770, Zm00023ab191950, Zm00023ab191960, Zm00023ab198200, Zm00023ab200540, Zm00023ab214280, Zm00023ab242870, Zm00023ab247560, Zm00023ab265050, Zm00023ab301940, Zm00023ab316930, Zm00023ab321690, Zm00023ab341420, Zm00023ab364140, Zm00023ab372900, Zm00023ab382030, Zm00023ab019360, Zm00023ab043810, Zm00023ab101580, Zm00023ab108290, Zm00023ab112860, Zm00023ab125740, Zm00023ab199740, Zm00023ab257090, Zm00023ab262720, Zm00023ab320780, Zm00023ab337570, Zm00023ab337580, Zm00023ab383440, Zm00023ab402260
